A KEGG organism pathway
Organism: Bradyrhizobium lupini (Prokaryotes > Bacteria > Alphaproteobacteria > Bradyrhizobium)
Genes are placed on KEGG's reference pathway by orthology. The organism may not use every step.
Only part of this genome's gene assignments is listed here.

Reactions:
  Methylphosphonate => alpha-D-Ribose 1-methylphosphonate 5-triphosphate. ATP + Methylphosphonate <=> alpha-D-Ribose 1-methylphosphonate 5-triphosphate + Adenine (R10185, EC 2.7.8.37). Catalysed by alpha-D-ribose 1-methylphosphonate 5-triphosphate synthase subunit PhnL: phnL (AB3L03_20395); alpha-D-ribose 1-methylphosphonate 5-triphosphate synthase subunit PhnH: phnH (AB3L03_20375); alpha-D-ribose 1-methylphosphonate 5-triphosphate synthase subunit PhnG: phnG (AB3L03_20370).
  alpha-D-Ribose 1,2-cyclic phosphate 5-phosphate => D-Ribose 1,5-bisphosphate. alpha-D-Ribose 1,2-cyclic phosphate 5-phosphate + H2O <=> D-Ribose 1,5-bisphosphate (R10205, EC 3.1.4.55). Catalysed by phosphoribosyl 1,2-cyclic phosphate phosphodiesterase: AB3L03_37540.

Name of this pathway: Phosphonate and phosphinate metabolism - Bradyrhizobium lupini
KEGG pathway blup00440
Class: Metabolism > Metabolism of other amino acids

Natural products containing carbon-phosphorous bonds, so-called C-P compounds, are derivatives of phosphonate and phosphinate with substitution of alkyl group for hydrogen of phosphorus-hydrogen bonds. C-P compounds have been found in many organisms, but only protists and bacteria, mostly Actinobacteria, have biosynthetic capacity. A common reaction in the biosynthetic pathway is C-P bond forming reaction from phosphoenolpyruvate (PEP) to phosphonopyruvate (PnPy) catalyzed by PEP phosphomutase. 2-Aminoethylphosphonate (AEP) is the most abundant C-P compound in the natural world. AEP derivatives include phosphonoprotein, phosphonoglycan, and phosphonolipid. Other known C-P compounds are bioactive substances used in medicine (antibiotics) and agriculture (herbicide) such as fosfomycin, FR-33289, rhizocticin, and bialaphos.
